# Cell wall organisation > pectin > rhamnogalacturonan I > modification and degradation > beta-galactosidase (BGAL)

Organism: Spirodela polyrhiza
Source: MapMan bin assignment (MapMan store resource 545)

Genes assigned to this bin (5):
- spipo14g0010400
- spipo16g0056700
- spipo21g0023900
- spipo7g0040700
- spipo8g0036300

Identifier: 21.3.2.2.3
Parent bin: Cell wall organisation > pectin > rhamnogalacturonan I > modification and degradation
